Pathway: Propanoate metabolism - Pontivivens nitratireducens
KEGG pathway mon00640
Organism: Pontivivens nitratireducens (Prokaryotes > Bacteria > Alphaproteobacteria > Pontivivens)
Projected from a reference pathway through KEGG orthologs, so not all of it need apply to this organism.
Class: Metabolism > Carbohydrate metabolism

## Propanoyl-CoA metabolism, propanoyl-CoA => succinyl-CoA (module M00741, complete in this genome)
Step 1: Propanoyl-CoA => (S)-Methylmalonyl-CoA. ATP + Propanoyl-CoA + HCO3- <=> ADP + Orthophosphate + (S)-Methylmalonyl-CoA (R01859, EC 6.4.1.3). Catalysed by propionyl-CoA carboxylase alpha subunit: G8E03_05815; propionyl-CoA carboxylase beta subunit: G8E03_05785; acetyl-CoA/propionyl-CoA/long-chain acyl-CoA carboxylase, biotin carboxylase, biotin carboxyl carrier protein: G8E03_02265, G8E03_02305.
Step 2: (S)-Methylmalonyl-CoA <=> (R)-Methylmalonyl-CoA. (R)-Methylmalonyl-CoA <=> (S)-Methylmalonyl-CoA (R02765, EC 5.1.99.1). Catalysed by methylmalonyl-CoA/ethylmalonyl-CoA epimerase: mce (G8E03_06455).
Step 3: (R)-Methylmalonyl-CoA <=> Succinyl-CoA (R00833, EC 5.4.99.2). Catalysed by methylmalonyl-CoA mutase: scpA (G8E03_05830); methylmalonyl-CoA mutase, N-terminal domain: G8E03_09035; methylmalonyl-CoA mutase, C-terminal domain: G8E03_09040.

## Further reactions
Propanoyl-CoA <=> Propenoyl-CoA. Electron-transferring flavoprotein + Propanoyl-CoA <=> Reduced electron-transferring flavoprotein + Propenoyl-CoA (R04432, EC 1.3.8.1). Catalysed by butyryl-CoA dehydrogenase: G8E03_16905.
Propenoyl-CoA <=> 3-Hydroxypropionyl-CoA. 3-Hydroxypropionyl-CoA <=> Propenoyl-CoA + H2O (R03045, EC 4.2.1.17). Catalysed by 3-hydroxyacyl-CoA dehydrogenase / enoyl-CoA hydratase / 3-hydroxybutyryl-CoA epimerase: G8E03_09290.
3-Oxopropanoate => Acetyl-CoA. 3-Oxopropanoate + CoA + NAD+ <=> Acetyl-CoA + CO2 + NADH + H+ (R00705, EC 1.2.1.18, 1.2.1.27). Catalysed by malonate-semialdehyde dehydrogenase (acetylating) / methylmalonate-semialdehyde dehydrogenase: G8E03_00110, G8E03_01745.
3-Oxopropanoate => Acetyl-CoA. 3-Oxopropanoate + CoA + NADP+ <=> Acetyl-CoA + CO2 + NADPH + H+ (R00706, EC 1.2.1.18). Catalysed by malonate-semialdehyde dehydrogenase (acetylating) / methylmalonate-semialdehyde dehydrogenase: G8E03_00110, G8E03_01745.
(Z)-But-2-ene-1,2,3-tricarboxylate <=> (2S,3R)-3-Hydroxybutane-1,2,3-tricarboxylate. (2S,3R)-3-Hydroxybutane-1,2,3-tricarboxylate <=> (Z)-But-2-ene-1,2,3-tricarboxylate + H2O (R04425, EC 4.2.1.99). Catalysed by aconitate hydratase A / 2-methylisocitrate dehydratase: acnA (G8E03_08395).
Propanoyl-CoA <=> Propionyladenylate. Propionyladenylate + CoA <=> AMP + Propanoyl-CoA (R00926, EC 6.2.1.1, 6.2.1.17). Catalysed by acetyl-CoA synthetase: G8E03_02360, acs (G8E03_07140), G8E03_07860; propionyl-CoA synthetase: G8E03_05850.
Propionyladenylate <=> Propanoate. ATP + Propanoate <=> Diphosphate + Propionyladenylate (R01354, EC 6.2.1.1, 6.2.1.17). Catalysed by acetyl-CoA synthetase: G8E03_02360, acs, G8E03_07860; propionyl-CoA synthetase: G8E03_05850.
Propanoate <=> Propanoyl-CoA. ATP + Propanoate + CoA <=> ADP + Orthophosphate + Propanoyl-CoA (R00920, EC 6.2.1.13). Catalysed by acetate---CoA ligase (ADP-forming): G8E03_07180, G8E03_16920.
Propanoyl phosphate <=> Propanoyl-CoA. Propanoyl-CoA + Orthophosphate <=> Propanoyl phosphate + CoA (R00921, EC 2.3.1.8). Catalysed by phosphate acetyltransferase: G8E03_12290.
Enzyme N6-(dihydrolipoyl)lysine => Enzyme N6-(lipoyl)lysine. Enzyme N6-(dihydrolipoyl)lysine + NAD+ <=> Enzyme N6-(lipoyl)lysine + NADH + H+ (R07618, EC 1.8.1.4). Catalysed by dihydrolipoyl dehydrogenase: lpdA (G8E03_10090), lpdA (G8E03_14505).
Propanoate <=> Propanoyl phosphate. ATP + Propanoate <=> ADP + Propanoyl phosphate (R01353, EC 2.7.2.1). Catalysed by acetate kinase: G8E03_12295.
Propenoyl-CoA => Propanoyl-CoA. Propanoyl-CoA + NADP+ <=> Propenoyl-CoA + NADPH + H+ (R00919, EC 1.3.1.-). Catalysed by acrylyl-CoA reductase (NADPH): G8E03_03515.
3-Oxopropanoate <=> beta-Alanine. L-Alanine + 3-Oxopropanoate <=> Pyruvate + beta-Alanine (R00907, EC 2.6.1.18). Catalysed by beta-alanine--pyruvate transaminase: G8E03_00115.
Acetyl-CoA => Malonyl-CoA. ATP + Acetyl-CoA + HCO3- <=> ADP + Orthophosphate + Malonyl-CoA (R00742, EC 6.4.1.2). Catalysed by acetyl-CoA carboxylase, biotin carboxylase subunit: accC (G8E03_11950); acetyl-CoA carboxylase carboxyl transferase subunit alpha: G8E03_06215; acetyl-CoA carboxylase carboxyl transferase subunit beta: G8E03_05325; acetyl-CoA carboxylase biotin carboxyl carrier protein: accB (G8E03_11945); acetyl-CoA/propionyl-CoA/long-chain acyl-CoA carboxylase, biotin carboxylase, biotin carboxyl carrier protein: G8E03_02265, G8E03_02305.
(S)-Methylmalonate semialdehyde => Propanoyl-CoA. (S)-Methylmalonate semialdehyde + CoA + NAD+ <=> Propanoyl-CoA + CO2 + NADH + H+ (R00935, EC 1.2.1.27). Catalysed by malonate-semialdehyde dehydrogenase (acetylating) / methylmalonate-semialdehyde dehydrogenase: G8E03_00110, G8E03_01745.
Succinate <=> Succinyl-CoA. ATP + Succinate + CoA <=> ADP + Orthophosphate + Succinyl-CoA (R00405, EC 6.2.1.5). Catalysed by succinyl-CoA synthetase alpha subunit: sucD (G8E03_14485); succinyl-CoA synthetase beta subunit: sucC (G8E03_14465).

## Modules complete in this genome
Propanoyl-CoA metabolism, propanoyl-CoA => succinyl-CoA (M00741)
